MapMan bin: Amino acid metabolism > aspartate group amino acid biosynthesis > aspartate-derived amino acids > methionine > S-methylmethionine cycle
Species: Solanum lycopersicum
Database: MapMan bin assignment (MapMan store resource 539)
Identifier: 4.2.2.6.3
Parent bin: Amino acid metabolism > aspartate group amino acid biosynthesis > aspartate-derived amino acids > methionine
Child terms with annotated genes: Amino acid metabolism > aspartate group amino acid biosynthesis > aspartate-derived amino acids > methionine > S-methylmethionine cycle > homocysteine S-methyltransferase (2); Amino acid metabolism > aspartate group amino acid biosynthesis > aspartate-derived amino acids > methionine > S-methylmethionine cycle > methionine S-methyltransferase (1)

Amino acid metabolism > aspartate group amino acid biosynthesis > aspartate-derived amino acids > methionine > S-methylmethionine cycle > homocysteine S-methyltransferase (2):
- Solyc09g065520
- LOC101251816 (homocysteine S-methyltransferase 2)

Amino acid metabolism > aspartate group amino acid biosynthesis > aspartate-derived amino acids > methionine > S-methylmethionine cycle > methionine S-methyltransferase (1):
- LOC101254039 (methionine S-methyltransferase)
